Organism: Trifolium pratense
Source: MapMan bin assignment (PLAZA 5.0)

Genes assigned to this bin (3):
- TPR.G16074
- TPR.G17350
- TPR.G33519

MapMan bin: Protein homeostasis > protein quality control > Hsp60 chaperone system > Hsp60-co-chaperone (Hsp10)
Identifier: 19.1.7.3
Parent bin: Protein homeostasis > protein quality control > Hsp60 chaperone system
